Organism: Penicillium camemberti FM 013. Proteins placed by automatic annotation (unreviewed entries).

Sub-pathway: L-homoserine from L-aspartate
Step 3 of 3: homoserine dehydrogenase (EC 1.1.1.3). Genes: PCAMFM013_S008g000132 (A0A0G4P8Q3)
  L-homoserine + NADP(+) = L-aspartate 4-semialdehyde + NADPH + H(+) [RHEA:15761]

Not placed at a step:
Other members. Genes: PCAMFM013_S002g000592 (A0A0G4NX74)

Pathway: L-methionine biosynthesis via de novo pathway (amino-acid biosynthesis) in Penicillium camemberti FM 013.
